L-tryptophan biosynthesis in Dethiosulfovibrio salsuginis

Class: Amino-acid biosynthesis. Proteins placed by automatic annotation (unreviewed entries).

Sub-pathway: L-tryptophan from chorismate
Step 2 of 5: anthranilate phosphoribosyltransferase (EC 2.4.2.18). Genes: trpD (SAMN06275492_14015, A0A1X7KYR6)
  N-(5-phospho-beta-D-ribosyl)anthranilate + diphosphate = 5-phospho-alpha-D-ribose 1-diphosphate + anthranilate [RHEA:11768]
Step 3 of 5: phosphoribosylanthranilate isomerase (EC 5.3.1.24). Genes: trpF (SAMN06275492_14013, A0A1X7KZS9)
  N-(5-phospho-beta-D-ribosyl)anthranilate = 1-(2-carboxyphenylamino)-1-deoxy-D-ribulose 5-phosphate [RHEA:21540]
Step 4 of 5: indole-3-glycerol-phosphate synthase (EC 4.1.1.48). Genes: trpC (SAMN06275492_14014, A0A1X7KYB7)
  1-(2-carboxyphenylamino)-1-deoxy-D-ribulose 5-phosphate + H(+) = (1S,2R)-1-C-(indol-3-yl)glycerol 3-phosphate + CO2 + H2O [RHEA:23476]
Step 5 of 5: tryptophan synthase (EC 4.2.1.20). Genes: trpB (SAMN06275492_1267, A0A1X7KFT9), trpA (SAMN06275492_14011, A0A1X7KZ82), trpB (SAMN06275492_14012, A0A1X7KZR8)
  (1S,2R)-1-C-(indol-3-yl)glycerol 3-phosphate + L-serine = D-glyceraldehyde 3-phosphate + L-tryptophan + H2O [RHEA:10532]
